Organism: Leifsonia shinshuensis. Proteins placed by automatic annotation (unreviewed entries).

Sub-pathway: L-valine from pyruvate
Step 1 of 4: acetolactate synthase (EC 2.2.1.6). Genes: HNR13_002773 (A0A853CTX2), HNR13_002772 (A0A853D159)
  2 pyruvate + H(+) = (2S)-2-acetolactate + CO2 [RHEA:25249]
Step 2 of 4: ketol-acid reductoisomerase (NADP(+)) (EC 1.1.1.86); ketol-acid reductoisomerase [NAD(P)(+)] (EC 1.1.1.383). Genes: ilvC (HNR13_002771, A0A853CZ81)
  (2R)-2,3-dihydroxy-3-methylbutanoate + NADP(+) = (2S)-2-acetolactate + NADPH + H(+) [RHEA:22068]
  (2R,3R)-2,3-dihydroxy-3-methylpentanoate + NADP(+) = (S)-2-ethyl-2-hydroxy-3-oxobutanoate + NADPH + H(+) [RHEA:13493]
Step 3 of 4: dihydroxy-acid dehydratase (EC 4.2.1.9). Genes: ilvD (HNR13_000719, A0A853CPR9), ilvD (HNR13_002774, A0A853CUY5)
  (2R,3R)-2,3-dihydroxy-3-methylpentanoate = (S)-3-methyl-2-oxopentanoate + H2O [RHEA:27694]
  (2R)-2,3-dihydroxy-3-methylbutanoate = 3-methyl-2-oxobutanoate + H2O [RHEA:24809]
Step 4 of 4: branched-chain-amino-acid transaminase (EC 2.6.1.42). Genes: HNR13_002762 (A0A853D148)
  L-isoleucine + 2-oxoglutarate = (S)-3-methyl-2-oxopentanoate + L-glutamate [RHEA:24801]
  L-leucine + 2-oxoglutarate = 4-methyl-2-oxopentanoate + L-glutamate [RHEA:18321]
  L-valine + 2-oxoglutarate = 3-methyl-2-oxobutanoate + L-glutamate [RHEA:24813]

Pathway: L-valine biosynthesis (amino-acid biosynthesis) in Leifsonia shinshuensis.
